A KEGG organism pathway
Organism: Streptomyces griseochromogenes (Prokaryotes > Bacteria > Actinomycetota > Streptomyces)
Projected from a reference pathway through KEGG orthologs, so not all of it need apply to this organism.

## Reactions
  L-Tryptophan => L-Formylkynurenine. L-Tryptophan + Oxygen <=> L-Formylkynurenine (R00678, EC 1.13.11.11). Catalysed by tryptophan 2,3-dioxygenase: AVL59_01880.
  3-Hydroxy-L-kynurenine => 3-Hydroxyanthranilate. 3-Hydroxy-L-kynurenine + H2O <=> 3-Hydroxyanthranilate + L-Alanine (R02668, EC 3.7.1.3). Catalysed by kynureninase: AVL59_01885.
  2-Aminomuconate semialdehyde => 2-Aminomuconate. 2-Aminomuconate semialdehyde + NAD+ + H2O <=> 2-Aminomuconate + H+ + NADH (R03889, EC 1.2.1.32). Catalysed by aminomuconate-semialdehyde/2-hydroxymuconate-6-semialdehyde dehydrogenase: AVL59_13460.
  2-Aminophenol => 2-Aminophenoxazin-3-one. 4 2-Aminophenol + 3 Oxygen <=> 2 2-Aminophenoxazin-3-one + 6 H2O (R00074, EC 1.10.3.4). Catalysed by o-aminophenol oxidase: AVL59_11960.
  3-Hydroxyanthranilate => Cinnavalininate. 2 3-Hydroxyanthranilate + 4 Oxygen <=> Cinnavalininate + 2 Superoxide + 2 Hydrogen peroxide + 2 H+ (R02670, EC 1.11.1.21, 1.11.1.6). Catalysed by catalase: AVL59_12890; catalase-peroxidase: AVL59_18355.
  Indole-3-acetaldehyde => Indole-3-acetate. Indole-3-acetaldehyde + NAD+ + H2O <=> Indole-3-acetate + NADH + H+ (R02678, EC 1.2.1.3). Catalysed by aldehyde dehydrogenase (NAD+): AVL59_05305, AVL59_02700, AVL59_35225, AVL59_27550, AVL59_24260, AVL59_38675.
  (Indol-3-yl)acetamide => Indole-3-acetate. (Indol-3-yl)acetamide + H2O <=> Indole-3-acetate + Ammonia (R03096, EC 3.5.1.4). Catalysed by amidase: AVL59_16080, AVL59_16395, AVL59_24060, AVL59_24070.
  3-Indoleacetonitrile => (Indol-3-yl)acetamide. (Indol-3-yl)acetamide <=> 3-Indoleacetonitrile + H2O (R04020, EC 4.2.1.84). Catalysed by nitrile hydratase subunit alpha: AVL59_29940; nitrile hydratase subunit beta: AVL59_29935.
  L-Formylkynurenine => Formylanthranilate. L-Formylkynurenine + H2O <=> Formylanthranilate + L-Alanine (R03936, EC 3.7.1.3). Catalysed by kynureninase: AVL59_01885.
  L-Kynurenine => Anthranilate. L-Kynurenine + H2O <=> Anthranilate + L-Alanine (R00987, EC 3.7.1.3). Catalysed by kynureninase: AVL59_01885.
  3-Hydroxykynurenamine => 4,8-Dihydroxyquinoline. 3-Hydroxykynurenamine + Oxygen <=> 4,8-Dihydroxyquinoline + Ammonia + Hydrogen peroxide (R04907, EC 1.4.3.4). Catalysed by monoamine oxidase: AVL59_17780, AVL59_27965, AVL59_19600, AVL59_01445.
  2-Oxoadipate => Glutaryl-CoA. 2-Oxoadipate + CoA + NAD+ <=> Glutaryl-CoA + CO2 + NADH + H+ (R01933, EC 1.2.1.-). Catalysed by dihydrolipoyl dehydrogenase: AVL59_12000, AVL59_37920.
  Glutaryl-CoA => Crotonoyl-CoA. Glutaryl-CoA + Electron-transferring flavoprotein <=> Crotonoyl-CoA + Reduced electron-transferring flavoprotein + CO2 (R02488, EC 1.3.8.6). Catalysed by glutaryl-CoA dehydrogenase: AVL59_20260, AVL59_35480.
  Crotonoyl-CoA => (S)-3-Hydroxybutanoyl-CoA. (S)-3-Hydroxybutanoyl-CoA <=> Crotonoyl-CoA + H2O (R03026, EC 4.2.1.17). Catalysed by enoyl-CoA hydratase: AVL59_08205; 3-hydroxyacyl-CoA dehydrogenase / enoyl-CoA hydratase / 3-hydroxybutyryl-CoA epimerase: AVL59_14990.
  (S)-3-Hydroxybutanoyl-CoA => Acetoacetyl-CoA. (S)-3-Hydroxybutanoyl-CoA + NAD+ <=> Acetoacetyl-CoA + NADH + H+ (R01975, EC 1.1.1.35). Catalysed by 3-hydroxyacyl-CoA dehydrogenase / enoyl-CoA hydratase / 3-hydroxybutyryl-CoA epimerase: AVL59_14990.
  Acetoacetyl-CoA => Acetyl-CoA. 2 Acetyl-CoA <=> CoA + Acetoacetyl-CoA (R00238, EC 2.3.1.16, 2.3.1.9). Catalysed by acetyl-CoA C-acetyltransferase: AVL59_43200, AVL59_38780, AVL59_27775, AVL59_37065, AVL59_14985, AVL59_07630.
  5-Hydroxykynurenamine => 4,6-Dihydroxyquinoline. 5-Hydroxykynurenamine + H2O + Oxygen <=> 4,6-Dihydroxyquinoline + Ammonia + Hydrogen peroxide + H2O (R04908, EC 1.4.3.4). Catalysed by monoamine oxidase: AVL59_17780, AVL59_27965, AVL59_19600, AVL59_01445.
  Serotonin => 5-Hydroxyindoleacetaldehyde. Serotonin + H2O + Oxygen <=> 5-Hydroxyindoleacetaldehyde + Ammonia + Hydrogen peroxide (R02908, EC 1.4.3.4). Catalysed by monoamine oxidase: AVL59_17780, AVL59_27965, AVL59_19600, AVL59_01445.
  5-Hydroxyindoleacetaldehyde => 5-Hydroxyindoleacetate. 5-Hydroxyindoleacetaldehyde + NAD+ + H2O <=> 5-Hydroxyindoleacetate + H+ + NADH (R04903, EC 1.2.1.3). Catalysed by aldehyde dehydrogenase (NAD+): AVL59_05305, AVL59_02700, AVL59_35225, AVL59_27550, AVL59_24260, AVL59_38675.
  Melatonin => 6-Hydroxymelatonin. Melatonin + [Reduced NADPH---hemoprotein reductase] + Oxygen <=> 6-Hydroxymelatonin + [Oxidized NADPH---hemoprotein reductase] + H2O (R03629, EC 1.14.14.1). Catalysed by cytochrome P450 / NADPH-cytochrome P450 reductase: AVL59_10620.
  Tryptamine => Indole-3-acetaldehyde. Tryptamine + H2O + Oxygen <=> Indole-3-acetaldehyde + Ammonia + Hydrogen peroxide (R02173, EC 1.4.3.4). Catalysed by monoamine oxidase: AVL59_17780, AVL59_27965, AVL59_19600, AVL59_01445.

Name of this pathway: Tryptophan metabolism - Streptomyces griseochromogenes
KEGG pathway sgs00380
Class: Metabolism > Amino acid metabolism
